Organism: Drosophila melanogaster
Source: FlyCyc (gene list; steps from MetaCyc) (computationally predicted pathway/genome database)

Reaction steps:
1. paraoxon + H2O => diethylphosphate + 4-nitrophenol + 2 H+ (EC 3.1.8.1)

This is the pathway paraoxon degradation

Identifier: PWY-5490
Pathway class: Aromatic Compound Degradation
Expected taxonomic range: Archaea; Bacteria
References: PMID 17021221, 8867149

Summary (from the reference record of this pathway):
General Background

Organophosphate pesticides such as parathion and methyl parathion have been used extensively as insecticides, fungicides, and herbicides. These compounds, being potent cholinesterase inhibitors (see EC 3.1.1.7 and 3.1.1.8 for cholinesterases), are extremely toxic to most animals including humans (in which LD50 is 5 to 10 mg/kg), and may cause death by inducing respiratory failure. Under aerobic conditions, parathion is activated by oxidative desulfuration to the oxygen analog paraoxon [Spencer80], which has a potent anticholinesterase effect and is more toxic than the parent chemical [PMID 8867149].

About This Pathway

The enzymes of the aryldialkylphosphatase family (EC 3.1.8.1) generally have broad substrate specificity, and are capable of accepting many different organophosphate substrates. For more information about this pathway, please see parathion degradation, as the same enzymes catalyze the degradation of paraoxon.

It should be mentioned that the Keasling lab has constructed a genetically engineered Pseudomonas putida strain that can fully mineralize paraoxon [PMID 17021221]. This organism contains the Sphingobium fuliginis opd gene encoding organophosphate acid anhydrase, the Pseudomonas sp. ENV2030 genes encoding the degradation of 4-nitrophenol (see 4-nitrophenol degradation I), the Delftia acidovorans pdeA gene encoding diethylphosphate phosphodiesterase, and a constitutively expressed phoA gene from Pseudomonas aeruginosa, encoding alkaline phosphatase.
